Fatty acid metabolism in Glareola pratincola

Class: Lipid metabolism. Proteins placed by automatic annotation (unreviewed entries).

Member: palmitoyl-CoA hydrolase (EC 3.1.2.2). Genes: Acot11 (GLAPRA_R02786, A0A7L4MNM8)
  hexadecanoyl-CoA + H2O = hexadecanoate + CoA + H(+) [RHEA:16645]
  tetradecanoyl-CoA + H2O = tetradecanoate + CoA + H(+) [RHEA:40119]
  dodecanoyl-CoA + H2O = dodecanoate + CoA + H(+) [RHEA:30135]
  butanoyl-CoA + H2O = butanoate + CoA + H(+) [RHEA:40111]
Member: acetyl-CoA hydrolase (EC 3.1.2.1). Genes: Acot12 (GLAPRA_R00352, A0A7L4LXR3)
  butanoyl-CoA + H2O = butanoate + CoA + H(+) [RHEA:40111]
  hexanoyl-CoA + H2O = hexanoate + CoA + H(+) [RHEA:40115]
  acetyl-CoA + H2O = acetate + CoA + H(+) [RHEA:20289]
Other members. Genes: Tmem189 (GLAPRA_R10765, A0A7L4M158)
